Nitrotoluene degradation - Streptomyces leeuwenhoekii
KEGG pathway sle00633
Organism: Streptomyces leeuwenhoekii (Prokaryotes > Bacteria > Actinomycetota > Streptomyces)
Derived from the reference map by orthology, which does not show that the pathway is active here.
Class: Metabolism > Xenobiotics biodegradation and metabolism

Reactions
Trinitrotoluene => 4-Hydroxylamino-2,6-dinitrotoluene. Trinitrotoluene + 2 NADPH + 2 H+ <=> 4-Hydroxylamino-2,6-dinitrotoluene + 2 NADP+ + H2O (R08014, EC 1.-.-.-). Catalysed by N-ethylmaleimide reductase: sle_42180, sle_08550.
Trinitrotoluene => 4-Hydroxylamino-2,6-dinitrotoluene. Trinitrotoluene + 2 NADH + 2 H+ <=> 4-Hydroxylamino-2,6-dinitrotoluene + 2 NAD+ + H2O (R08017, EC 1.-.-.-). Catalysed by N-ethylmaleimide reductase: sle_42180, sle_08550.
Trinitrotoluene => 2-Hydroxylamino-4,6-dinitrotoluene. Trinitrotoluene + 2 NADH + 2 H+ <=> 2-Hydroxylamino-4,6-dinitrotoluene + 2 NAD+ + H2O (R08042, EC 1.-.-.-). Catalysed by N-ethylmaleimide reductase: sle_42180, sle_08550.
